A KEGG organism pathway
Organism: Exiguobacterium aurantiacum (Prokaryotes > Bacteria > Bacilli > Exiguobacterium)
Derived from the reference map by orthology, which does not show that the pathway is active here.

Interactions and regulation (reference wiring, genes placed by orthology):
- NMQ00_06105 [luxS] is linked to R-THMF (relation type not given).
- NMQ00_02210 [spo0F] activates spo0A by phosphorylation.
- NMQ00_10715 [spo0B] activates spo0A by phosphorylation.

Genes:
- NMQ00_06105: S-ribosylhomocysteine lyase [K07173; EC 4.4.1.21]
- hfq (NMQ00_08585): RNA chaperone Hfq [K03666]
- trpE (NMQ00_03785): anthranilate synthase component I [K01657; EC 4.1.3.27]
- NMQ00_03780: aminodeoxychorismate/anthranilate synthase component II [K01658; EC 4.1.3.27]
- NMQ00_06830: ABC transporter substrate-binding protein [K02055]
- NMQ00_11115: AMP-binding protein [K01897; EC 6.2.1.3]
- NMQ00_11740: long-chain-fatty-acid--CoA ligase [K01897; EC 6.2.1.3]
- ribD (NMQ00_04065): bifunctional diaminohydroxyphosphoribosylaminopyrimidine deaminase/5-amino-6-(5-phosphoribosylamino)uracil reductase RibD [K11752; EC 3.5.4.26, 1.1.1.193]
- NMQ00_13600: DMT family transporter [K09936]
- NMQ00_13610: DMT family transporter [K09936]
- NMQ00_13615: DMT family transporter [K09936]
- NMQ00_15120: DMT family transporter [K09936]
- NMQ00_15130: DMT family transporter [K09936]
- NMQ00_10410: peptide ABC transporter substrate-binding protein [K15580]
- NMQ00_10425: peptide ABC transporter substrate-binding protein [K15580]
- NMQ00_12930: peptide ABC transporter substrate-binding protein [K15580]
- NMQ00_10405: ABC transporter permease [K15581]
- NMQ00_10400: ABC transporter permease [K15582]
- NMQ00_10395: ABC transporter ATP-binding protein [K15583]
- NMQ00_10390: ATP-binding cassette domain-containing protein [K10823]
- NMQ00_08180: ABC transporter permease subunit [K02033]
- NMQ00_08175: ABC transporter permease subunit [K02034]
- yidC (NMQ00_15780): membrane protein insertase YidC [K03217]
- NMQ00_04680: competence protein ComK [K02250]
- NMQ00_11710: competence protein ComK [K02250]
- secD (NMQ00_10620): protein translocase subunit SecD [K12257]
- secE (NMQ00_00570): preprotein translocase subunit SecE [K03073]
- secG (NMQ00_04925): preprotein translocase subunit SecG [K03075]
- secY (NMQ00_00745): preprotein translocase subunit SecY [K03076]
- yajC (NMQ00_10645): preprotein translocase subunit YajC [K03210]
- secA (NMQ00_04695): preprotein translocase subunit SecA [K03070; EC 7.4.2.8]
- ftsY (NMQ00_09620): signal recognition particle-docking protein FtsY [K03110]
- ffh (NMQ00_09610): signal recognition particle protein [K03106; EC 3.6.5.4]
- NMQ00_04455: response regulator transcription factor [K07692]
- NMQ00_02210: response regulator [K02490]
- NMQ00_10715: Spo0B domain-containing protein [K06375; EC 2.7.-.-]
- spo0A (NMQ00_06605): sporulation transcription factor Spo0A [K07699]

The pathway described above: Quorum sensing - Exiguobacterium aurantiacum
KEGG pathway eaur02024
Class: Cellular Processes > Cellular community - prokaryotes

Quorum sensing (QS) is a regulatory system that allows bacteria to share information about cell density and adjust gene expression accordingly. All QS bacteria produce and release chemical signal molecules called autoinducers (AIs) that increase in concentration as a function of cell density. The most commonly studied AIs belong to one of the following three categories: acylated homoserine lactones, also referred to as AI-1, used by Gram-negative bacteria; peptide signals, used by Gram-positive bacteria; and AI-2, used by both Gram-negative and Gram-positive bacteria. QS can be divided into at least 4 steps: production of AIs by the bacterial cell; release of AIs, either actively or passively, into the surrounding environment; recognition of AIs by specific receptors; and leading to changes in gene regulation once they exceed a threshold concentration. The processes controlled by QS include virulence, competence, conjugation, antibiotic production, motility, sporulation, and biofilm formation.
